Pathway: Arginine and proline metabolism - Pyrococcus woesei
KEGG pathway pwe00330
Organism: Pyrococcus woesei (Prokaryotes > Archaea > Methanobacteriota > Pyrococcus)
Projected from a reference pathway through KEGG orthologs, so not all of it need apply to this organism.
Only part of this genome's gene assignments is listed here.
Class: Metabolism > Amino acid metabolism

Reactions
S-Adenosyl-L-methionine => S-Adenosylmethioninamine. S-Adenosyl-L-methionine + H+ <=> S-Adenosylmethioninamine + CO2 (R00178, EC 4.1.1.50). Catalysed by S-adenosylmethionine decarboxylase: speD (ACMFNG_02250).
(S)-1-Pyrroline-5-carboxylate <=> L-Proline. L-Proline + NADP+ <=> (S)-1-Pyrroline-5-carboxylate + NADPH + H+ (R01251, EC 1.5.1.2). Catalysed by pyrroline-5-carboxylate reductase: proC (ACMFNG_01240).
(S)-1-Pyrroline-5-carboxylate <=> L-Proline. L-Proline + NAD+ <=> (S)-1-Pyrroline-5-carboxylate + NADH + H+ (R01248, EC 1.5.1.2). Catalysed by pyrroline-5-carboxylate reductase: proC.
L-1-Pyrroline-3-hydroxy-5-carboxylate => Hydroxyproline. Hydroxyproline + NAD+ <=> L-1-Pyrroline-3-hydroxy-5-carboxylate + NADH + H+ (R03291, EC 1.5.1.2). Catalysed by pyrroline-5-carboxylate reductase: proC.
L-1-Pyrroline-3-hydroxy-5-carboxylate => Hydroxyproline. Hydroxyproline + NADP+ <=> L-1-Pyrroline-3-hydroxy-5-carboxylate + NADPH + H+ (R03293, EC 1.5.1.2). Catalysed by pyrroline-5-carboxylate reductase: proC.
